# Valine, leucine and isoleucine degradation - Trueperella pecoris
KEGG pathway tpec00280
Organism: Trueperella pecoris (Prokaryotes > Bacteria > Actinomycetota > Trueperella)
The steps and any description are KEGG's general ones. This genome's genes are matched to them by orthology.
Class: Metabolism > Amino acid metabolism

[Reactions]
- L-Leucine <=> 4-Methyl-2-oxopentanoate. L-Leucine + 2-Oxoglutarate <=> 4-Methyl-2-oxopentanoate + L-Glutamate (R01090, EC 2.6.1.42). Catalysed by branched-chain amino acid aminotransferase: HLG82_06720.
- Enzyme N6-(dihydrolipoyl)lysine => Enzyme N6-(lipoyl)lysine. Enzyme N6-(dihydrolipoyl)lysine + NAD+ <=> Enzyme N6-(lipoyl)lysine + NADH + H+ (R07618, EC 1.8.1.4). Catalysed by dihydrolipoyl dehydrogenase: lpdA (HLG82_05445).
- Propanoyl-CoA => (S)-Methylmalonyl-CoA. ATP + Propanoyl-CoA + HCO3- <=> ADP + Orthophosphate + (S)-Methylmalonyl-CoA (R01859, EC 6.4.1.3). Catalysed by propionyl-CoA carboxylase beta subunit: HLG82_02765; acetyl-CoA/propionyl-CoA/long-chain acyl-CoA carboxylase, biotin carboxylase, biotin carboxyl carrier protein: HLG82_02760.
- L-Valine <=> 3-Methyl-2-oxobutanoic acid. L-Valine + 2-Oxoglutarate <=> 3-Methyl-2-oxobutanoic acid + L-Glutamate (R01214, EC 2.6.1.42). Catalysed by branched-chain amino acid aminotransferase: HLG82_06720.
- 2-Methyl-3-oxopropanoate => Propanoyl-CoA. 2-Methyl-3-oxopropanoate + CoA + NAD+ <=> Propanoyl-CoA + CO2 + NADH + H+ (R00922, EC 1.2.1.27). Catalysed by malonate-semialdehyde dehydrogenase (acetylating) / methylmalonate-semialdehyde dehydrogenase: HLG82_09205.
- L-Isoleucine <=> (S)-3-Methyl-2-oxopentanoic acid. L-Isoleucine + 2-Oxoglutarate <=> (S)-3-Methyl-2-oxopentanoic acid + L-Glutamate (R02199, EC 2.6.1.42). Catalysed by branched-chain amino acid aminotransferase: HLG82_06720.

[Compounds on the reference map, across all species]
Acetyl-CoA; Thiamin diphosphate; Succinyl-CoA; Propanoyl-CoA; L-Leucine; 3-Methyl-2-oxobutanoic acid; Acetoacetate; L-Valine; 4-Methyl-2-oxopentanoate; Acetoacetyl-CoA; 2-Methyl-3-oxopropanoate; (S)-3-Hydroxy-3-methylglutaryl-CoA; L-Isoleucine; 2-Methylpropanoyl-CoA; (S)-3-Methyl-2-oxopentanoic acid; (S)-Methylmalonyl-CoA; (R)-3-Amino-2-methylpropanoate; (R)-Methylmalonyl-CoA; Methylmalonate; 3-Methylbutanoyl-CoA; 3-Methylcrotonyl-CoA; 3-Methylglutaconyl-CoA; L-3-Aminoisobutanoate; 2-Methylacetoacetyl-CoA; 2-Methylbut-2-enoyl-CoA; 2-Methylprop-2-enoyl-CoA; (2S,3S)-3-Hydroxy-2-methylbutanoyl-CoA; Branched chain fatty acid; 3-Hydroxyisovaleryl-CoA; (S)-3-Hydroxyisobutyryl-CoA; (S)-3-Hydroxyisobutyrate; (S)-Methylmalonate semialdehyde; Enzyme N6-(lipoyl)lysine; Enzyme N6-(dihydrolipoyl)lysine; 3-Methyl-1-hydroxybutyl-ThPP; [Dihydrolipoyllysine-residue (2-methylpropanoyl)transferase] S-(3-methylbutanoyl)dihydrolipoyllysine; 2-Methyl-1-hydroxypropyl-ThPP; [Dihydrolipoyllysine-residue (2-methylpropanoyl)transferase] S-(2-methylpropanoyl)dihydrolipoyllysine; 2-Methyl-1-hydroxybutyl-ThPP; [Dihydrolipoyllysine-residue (2-methylpropanoyl)transferase] S-(2-methylbutanoyl)dihydrolipoyllysine; (S)-2-Methylbutanoyl-CoA; 3-Hydroxyisovalerate

[Related pathways]
- Citrate cycle (TCA cycle); Pyrimidine metabolism; Valine, leucine and isoleucine biosynthesis; Propanoate metabolism; Terpenoid backbone biosynthesis
